Pectin degradation in Microvirga aerophila

Class: Glycan metabolism. Proteins placed by automatic annotation (unreviewed entries).

Sub-pathway: 2-dehydro-3-deoxy-D-gluconate from pectin
Step 4 of 5: 5-dehydro-4-deoxy-D-glucuronate isomerase (EC 5.3.1.17). Genes: kduI1 (MAE02_01640, A0A512BKN2), kduI (MAE02_58290, A0A512C1Q6)
  5-dehydro-4-deoxy-D-glucuronate = 3-deoxy-D-glycero-2,5-hexodiulosonate [RHEA:23896]
